CTP biosynthesis via salvage pathway in Francisella uliginis

Class: Pyrimidine metabolism. Proteins placed by automatic annotation (unreviewed entries).

Sub-pathway: CTP from cytidine
Step 1 of 3: uridine/cytidine kinase (EC 2.7.1.48). Genes: F7310_03245 (A0A1L4BRH8)
  cytidine + ATP = CMP + ADP + H(+) [RHEA:24674]
  uridine + ATP = UMP + ADP + H(+) [RHEA:16825]
